Organism: Digitaria exilis
Source: MapMan bin assignment (PLAZA 5.0)

Genes assigned to this bin (3):
- Dexi3B01G0016000
- Dexi5A01G0021480
- Dexi5B01G0021540

MapMan bin: External stimuli response > carbon dioxide > sensing and signalling > signal transducer kinase (CBC)
Identifier: 26.2.1.4
Parent bin: External stimuli response > carbon dioxide > sensing and signalling
